# Amino acid metabolism > biosynthesis > shikimate family > shikimate pathway > 5-enolpyruvyl-shikimate 3-phosphate (EPSP) synthase

Organism: Ananas comosus
Source: MapMan bin assignment (PLAZA 5.0)

Genes assigned to this bin (2):
- Aco010112
- Aco023613

Identifier: 4.1.5.1.5
Parent bin: Amino acid metabolism > biosynthesis > shikimate family > shikimate pathway
